Organism: Arabidopsis thaliana
Source: MapMan bin assignment (PLAZA 5.0)

Genes assigned to this bin (2):
- AT3G12860 (NOP56-like pre RNA processing ribonucleoprotein)
- NOP56 (NOP56-like pre RNA processing ribonucleoprotein)

MapMan bin: Protein biosynthesis > ribosome biogenesis > rRNA biosynthesis > post-transcriptional rRNA modification > methylation > C/D small nucleolar ribonucleoprotein (snoRNP) rRNA methylation complex > snoRNP scaffold component Nop56
Identifier: 17.1.1.2.1.5.2
Parent bin: Protein biosynthesis > ribosome biogenesis > rRNA biosynthesis > post-transcriptional rRNA modification > methylation > C/D small nucleolar ribonucleoprotein (snoRNP) rRNA methylation complex
